# One carbon pool by folate - Streptomyces fradiae
KEGG pathway sfb00670
Organism: Streptomyces fradiae (Prokaryotes > Bacteria > Actinomycetota > Streptomyces)
Derived from the reference map by orthology, which does not show that the pathway is active here.
Only part of this genome's gene assignments is listed here.
Class: Metabolism > Metabolism of cofactors and vitamins

Methionine degradation (module M00035, complete in this genome)
1. L-Methionine => S-Adenosyl-L-methionine. Orthophosphate + Diphosphate + S-Adenosyl-L-methionine <=> ATP + L-Methionine + H2O (R00177, EC 2.5.1.6). Catalysed by S-adenosylmethionine synthetase: CP974_03780.
2. S-Adenosyl-L-methionine => S-Adenosyl-L-homocysteine. S-Adenosyl-L-methionine + DNA cytosine <=> S-Adenosyl-L-homocysteine + 5-Methylcytosine in DNA (R04858, EC 2.1.1.37). Catalysed by DNA (cytosine-5)-methyltransferase 1: dcm (CP974_02830), CP974_06120, CP974_08485, CP974_12380.
3. S-Adenosyl-L-homocysteine => L-Homocysteine. S-Adenosyl-L-homocysteine + H2O <=> Adenosine + L-Homocysteine (R00192, EC 3.13.2.1). Catalysed by adenosylhomocysteinase: CP974_11215.
4. L-Serine + L-Homocysteine => L-Cystathionine. L-Serine + L-Homocysteine <=> L-Cystathionine + H2O (R01290, EC 4.2.1.22). Catalysed by cystathionine beta-synthase: CP974_11590.

C1-unit interconversion, prokaryotes (module M00140, partly present)
1. Tetrahydrofolate <=> 5,10-Methylenetetrahydrofolate. 5,10-Methylenetetrahydrofolate + Glycine + H2O <=> Tetrahydrofolate + L-Serine (R00945, EC 2.1.2.1). Catalysed by glycine hydroxymethyltransferase: CP974_19045, CP974_21400, CP974_21840.
2. 5,10-Methylenetetrahydrofolate <=> 5,10-Methenyltetrahydrofolate. 5,10-Methylenetetrahydrofolate + NADP+ <=> 5,10-Methenyltetrahydrofolate + NADPH (R01220, EC 1.5.1.5). Catalysed by methylenetetrahydrofolate dehydrogenase (NADP+) / methenyltetrahydrofolate cyclohydrolase: CP974_18970, CP974_28920.
3. 5,10-Methenyltetrahydrofolate <=> 10-Formyltetrahydrofolate. 5,10-Methenyltetrahydrofolate + H2O <=> 10-Formyltetrahydrofolate + H+ (R01655, EC 3.5.4.9). Catalysed by methylenetetrahydrofolate dehydrogenase (NADP+) / methenyltetrahydrofolate cyclohydrolase: CP974_18970, CP974_28920.
4. 10-Formyltetrahydrofolate <=> Tetrahydrofolate. Reaction R00943.

Further reactions
- L-Cystathionine => L-Cysteine. L-Cystathionine + H2O <=> L-Cysteine + Ammonia + 2-Oxobutanoate (R01001, EC 4.4.1.1). Catalysed by cystathionine gamma-lyase: CP974_15065.
- Betaine aldehyde => Betaine. Betaine aldehyde + NAD+ + H2O <=> Betaine + NADH + 2 H+ (R02565, EC 1.2.1.8). Catalysed by betaine-aldehyde dehydrogenase: CP974_18990, CP974_22555.
- Betaine aldehyde => Betaine. Betaine aldehyde + NADP+ + H2O <=> Betaine + NADPH + 2 H+ (R02566, EC 1.2.1.8). Catalysed by betaine-aldehyde dehydrogenase: CP974_18990, CP974_22555.
- 5-Methyltetrahydrofolate <=> Tetrahydrofolate. 5-Methyltetrahydrofolate + L-Homocysteine <=> Tetrahydrofolate + L-Methionine (R00946, EC 2.1.1.13). Catalysed by 5-methyltetrahydrofolate--homocysteine methyltransferase: metH (CP974_04645).
- Tetrahydrofolate <=> 5,10-Methylenetetrahydrofolate. [Protein]-S8-aminomethyldihydrolipoyllysine + Tetrahydrofolate <=> Dihydrolipoylprotein + 5,10-Methylenetetrahydrofolate + Ammonia (R04125, EC 2.1.2.10). Catalysed by glycine cleavage system T protein (aminomethyltransferase): gcvT (CP974_21850).
- 5,10-Methylenetetrahydrofolate <=> Tetrahydrofolate. 5,10-Methylenetetrahydrofolate + dUMP + NADPH + H+ <=> Tetrahydrofolate + dTMP + NADP+ (R06613, EC 2.1.1.148). Catalysed by thymidylate synthase (FAD): CP974_22950.
- 5,10-Methylenetetrahydrofolate => 5-Methyltetrahydrofolate. 5-Methyltetrahydrofolate + NAD+ <=> 5,10-Methylenetetrahydrofolate + NADH + H+ (R07168, EC 1.5.1.54). Catalysed by methylenetetrahydrofolate reductase (NADH): metF (CP974_07100).
- 5,10-Methenyltetrahydrofolate => Folinic acid. Folinic acid <=> 5,10-Methenyltetrahydrofolate + H2O (R02300, EC 2.1.2.10). Catalysed by glycine cleavage system T protein (aminomethyltransferase): gcvT.
- Folinic acid => 5,10-Methenyltetrahydrofolate. ATP + Folinic acid + H+ <=> ADP + Orthophosphate + 5,10-Methenyltetrahydrofolate (R02301, EC 6.3.3.2). Catalysed by 5-formyltetrahydrofolate cyclo-ligase: CP974_12260.
- 5,10-Methenyltetrahydrofolate => Tetrahydrofolate. 5'-Phosphoribosylglycinamide + 5,10-Methenyltetrahydrofolate + H2O <=> 5'-Phosphoribosyl-N-formylglycinamide + Tetrahydrofolate (R04326, EC 2.1.2.2). Catalysed by phosphoribosylglycinamide formyltransferase 1: CP974_18930.
- 10-Formyltetrahydrofolate => Tetrahydrofolate. 10-Formyltetrahydrofolate + H2O <=> Formate + Tetrahydrofolate (R00944, EC 3.5.1.10). Catalysed by formyltetrahydrofolate deformylase: purU (CP974_12815).
- 10-Formyltetrahydrofolate <=> Tetrahydrofolate. 10-Formyltetrahydrofolate + 5'-Phosphoribosylglycinamide <=> Tetrahydrofolate + 5'-Phosphoribosyl-N-formylglycinamide (R04325, EC 2.1.2.2). Catalysed by phosphoribosylglycinamide formyltransferase 1: CP974_18930.
- 10-Formyltetrahydrofolate <=> Tetrahydrofolate. 10-Formyltetrahydrofolate + 1-(5'-Phosphoribosyl)-5-amino-4-imidazolecarboxamide <=> Tetrahydrofolate + 1-(5'-Phosphoribosyl)-5-formamido-4-imidazolecarboxamide (R04560, EC 2.1.2.3). Catalysed by phosphoribosylaminoimidazolecarboxamide formyltransferase / IMP cyclohydrolase: purH (CP974_18935).
- L-Homocysteine => L-Methionine. S-Methyl-L-methionine + L-Homocysteine <=> 2 L-Methionine (R11063, EC 2.1.1.10). Catalysed by homocysteine S-methyltransferase: CP974_26655.

Other genes on the map
- gcvP (CP974_03295): glycine dehydrogenase (aminomethyl-transferring) [K00281; EC 1.4.4.2]
- lpdA (CP974_07465): dihydrolipoyl dehydrogenase [K00382; EC 1.8.1.4]
- lpdA (CP974_15195): dihydrolipoyl dehydrogenase [K00382; EC 1.8.1.4]
- gcvH (CP974_21845): glycine cleavage system H protein [K02437]

Modules complete in this genome
- Methionine degradation (M00035)
- Cysteine biosynthesis, homocysteine + serine => cysteine (M00338)
- Glycine cleavage system (M00621)
